Corynebacterium-Pseudopelargi (paromita98/RECONSTRUCTION-OF-GENOME-SCALE-METABOLIC-MODEL): cis-vaccenate biosynthesis
Organism: Corynebacterium pseudopelargi
32 reactions and 2 genes.

1. Butyryl-[acyl-carrier protein]:malonyl-CoA C-acyltransferase(decarboxylating, oxoacyl- and enoyl-reducing) (rxn05322_c0), EC 2.3.1.85, 2.3.1.86
   H+ + NADH + But-2-enoyl-[acyl-carrier protein] -> NAD + Butyryl-ACP  (cytosol)
   Genes: NZ_CP033898_1_502691_511651
   KEGG R04429; MetaNetX MNXR108883

2. butyryl-[acyl-carrier protein]:malonyl-[acyl-carrier-protein] C-acyltransferase (decarboxylating) (rxn05346_c0), EC 2.3.1.85, 2.3.1.86
   H+ + Butyryl-ACP + Malonyl-acyl-carrierprotein- -> CO2 + 3-Oxohexanoyl-[acp] + ACP  (cytosol)
   Genes: NZ_CP033898_1_502691_511651
   KEGG R04952; MetaNetX MNXR109245

3. (3R)-3-Hydroxyhexanoyl-[acyl-carrier-protein]:NADP+ oxidoreductase (rxn05337_c0), EC 2.3.1.85, 2.3.1.86
   NADP + D-3-Hydroxyhexanoyl-[acp] <-> H+ + NADPH + 3-Oxohexanoyl-[acp]  (cytosol)
   Genes: NZ_CP033898_1_502691_511651
   KEGG R04953; MetaNetX MNXR94952

4. Dodecanoyl-[acyl-carrier protein]:malonyl-CoA C-acyltransferase(decarboxylating, oxoacyl- and enoyl-reducing) (rxn05324_c0), EC 2.3.1.85, 2.3.1.86
   H+ + NADH + (2E)-Dodecenoyl-[acp] -> NAD + Dodecanoyl-ACP  (cytosol)
   Genes: NZ_CP033898_1_502691_511651
   KEGG R04724; MetaNetX MNXR109080

5. dodecanoyl-[acyl-carrier-protein]:malonyl-[acyl-carrier-protein] C-acyltransferase (decarboxylating) (rxn05345_c0), EC 2.3.1.85, 2.3.1.86
   H+ + Dodecanoyl-ACP + Malonyl-acyl-carrierprotein- -> CO2 + 3-oxotetradecanoyl-acp + ACP  (cytosol)
   Genes: NZ_CP033898_1_502691_511651
   KEGG R04726; MetaNetX MNXR109082

6. (3R)-3-Hydroxytetradecanoyl-[acyl-carrier-protein]:NADP+ oxidoreductase (rxn05342_c0), EC 2.3.1.85, 2.3.1.86
   NADP + HMA <-> H+ + NADPH + 3-oxotetradecanoyl-acp  (cytosol)
   Genes: NZ_CP033898_1_502691_511651
   KEGG R04566; MetaNetX MNXR94944

7. Dodecanoyl-[acyl-carrier-protein] hydrolase (rxn06556_c0), EC 3.1.2.21
   H2O + Dodecanoyl-ACP -> H+ + ACP + ddca  (cytosol)
   Genes: NZ_CP033898_1_121171_118997
   KEGG R04014; MetaNetX MNXR108591

8. (3R)-3-Hydroxybutanoyl-[acyl-carrier-protein] hydro-lyase (rxn05330_c0), EC 2.3.1.85, 2.3.1.86
   D-3-Hydroxyhexanoyl-[acp] <-> H2O + (2E)-Hexenoyl-[acp]  (cytosol)
   Genes: NZ_CP033898_1_502691_511651
   KEGG R04954; MetaNetX MNXR94887

9. Hexanoyl-[acyl-carrier protein]:malonyl-CoA C-acyltransferase(decarboxylating, oxoacyl- and enoyl-reducing) (rxn05326_c0), EC 2.3.1.85, 2.3.1.86
   H+ + NADH + (2E)-Hexenoyl-[acp] -> NAD + Hexanoyl-ACP  (cytosol)
   Genes: NZ_CP033898_1_502691_511651
   KEGG R04955; MetaNetX MNXR109246

10. hexanoyl-[acyl-carrier protein]:malonyl-[acyl-carrier-protein] C-acyltransferase (decarboxylating) (rxn05350_c0), EC 2.3.1.85, 2.3.1.86
   H+ + Hexanoyl-ACP + Malonyl-acyl-carrierprotein- -> CO2 + 3-oxooctanoyl-acp + ACP  (cytosol)
   Genes: NZ_CP033898_1_502691_511651
   KEGG R04957; MetaNetX MNXR109248

11. (3R)-3-Hydroxyoctanoyl-[acyl-carrier-protein]:NADP+ oxidoreductase (rxn05341_c0), EC 2.3.1.85, 2.3.1.86
   NADP + (R)-3-Hydroxyoctanoyl-[acyl-carrier protein] <-> H+ + NADPH + 3-oxooctanoyl-acp  (cytosol)
   Genes: NZ_CP033898_1_502691_511651
   KEGG R04536; MetaNetX MNXR94953

12. (3R)-3-Hydroxypalmitoyl-[acyl-carrier-protein] hydro-lyase (rxn05332_c0), EC 2.3.1.85, 2.3.1.86
   R-3-hydroxypalmitoyl-acyl-carrierprotein- <-> H2O + (2E)-Hexadecenoyl-[acp]  (cytosol)
   Genes: NZ_CP033898_1_502691_511651
   KEGG R04544; MetaNetX MNXR94881

13. Hexadecanoyl-[acyl-carrier protein]:malonyl-CoA C-acyltransferase(decarboxylating, oxoacyl- and enoyl-reducing) (rxn05328_c0), EC 2.3.1.85, 2.3.1.86
   H+ + NADH + (2E)-Hexadecenoyl-[acp] -> NAD + hexadecanoyl-acp  (cytosol)
   Genes: NZ_CP033898_1_502691_511651
   KEGG R04969; MetaNetX MNXR109258

14. (3R)-3-Hydroxybutanoyl-[acyl-carrier-protein] hydro-lyase (rxn05334_c0), EC 2.3.1.85, 2.3.1.86
   (R)-3-Hydroxyoctanoyl-[acyl-carrier protein] -> H2O + (2E)-Octenoyl-[acp]  (cytosol)
   Genes: NZ_CP033898_1_502691_511651
   KEGG R04537; MetaNetX MNXR94888

15. Octanoyl-[acyl-carrier protein]:malonyl-CoA C-acyltransferase(decarboxylating, oxoacyl- and enoyl-reducing) (rxn05325_c0), EC 2.3.1.85, 2.3.1.86
   H+ + NADH + (2E)-Octenoyl-[acp] -> NAD + Octanoyl-ACP  (cytosol)
   Genes: NZ_CP033898_1_502691_511651
   KEGG R04958; MetaNetX MNXR109249

16. Octanoyl-[acyl-carrier protein]:malonyl-[acyl-carrier-protein] C-acyltransferase (decarboxylating) (rxn05343_c0), EC 2.3.1.85, 2.3.1.86
   H+ + Octanoyl-ACP + Malonyl-acyl-carrierprotein- -> CO2 + 3-oxodecanoyl-acp + ACP  (cytosol)
   Genes: NZ_CP033898_1_502691_511651
   KEGG R04960; MetaNetX MNXR109251

17. (3R)-3-Hydroxydecanoyl-[acyl-carrier-protein]:NADP+ oxidoreductase (rxn05338_c0), EC 2.3.1.85, 2.3.1.86
   H+ + NADPH + 3-oxodecanoyl-acp -> NADP + (R)-3-Hydroxydecanoyl-[acyl-carrier protein]  (cytosol)
   Genes: NZ_CP033898_1_502691_511651
   KEGG R04534; MetaNetX MNXR94941

18. (3R)-3-Hydroxybutanoyl-[acyl-carrier-protein] hydro-lyase (rxn05333_c0), EC 2.3.1.85, 2.3.1.86
   (R)-3-Hydroxydecanoyl-[acyl-carrier protein] <-> H2O + (2E)-Decenoyl-[acp]  (cytosol)
   Genes: NZ_CP033898_1_502691_511651
   KEGG R04535; MetaNetX MNXR94876

19. Decanoyl-[acyl-carrier protein]:malonyl-CoA C-acyltransferase(decarboxylating, oxoacyl- and enoyl-reducing) (rxn05327_c0), EC 2.3.1.85, 2.3.1.86
   H+ + NADH + (2E)-Decenoyl-[acp] -> NAD + Decanoyl-ACP  (cytosol)
   Genes: NZ_CP033898_1_502691_511651
   KEGG R04961; MetaNetX MNXR109252

20. Decanoyl-[acyl-carrier protein]:malonyl-[acyl-carrier-protein] C-acyltransferase (decarboxylating) (rxn05348_c0), EC 2.3.1.85, 2.3.1.86
   H+ + Decanoyl-ACP + Malonyl-acyl-carrierprotein- -> CO2 + 3-oxododecanoyl-acp + ACP  (cytosol)
   Genes: NZ_CP033898_1_502691_511651
   KEGG R04963; MetaNetX MNXR109254

21. (3R)-3-Hydroxydodecanoyl-[acyl-carrier-protein]:NADP+ oxidoreductase (rxn05340_c0), EC 2.3.1.85, 2.3.1.86
   NADP + D-3-Hydroxydodecanoyl-[acp] <-> H+ + NADPH + 3-oxododecanoyl-acp  (cytosol)
   Genes: NZ_CP033898_1_502691_511651
   KEGG R04964; MetaNetX MNXR94942

22. fatty-acyl-ACP hydrolase (rxn08433_c0), EC 3.1.2.14
   H2O + Decanoyl-ACP -> H+ + ACP + Decanoate  (cytosol)
   KEGG R08158; MetaNetX MNXR111735

23. fatty-acyl-ACP hydrolase (rxn08438_c0), EC 3.1.2.14
   H2O + Octanoyl-ACP -> H+ + ACP + octanoate  (cytosol)
   KEGG R08157; MetaNetX MNXR111734

24. (3R)-3-Hydroxypalmitoyl-[acyl-carrier-protein] hydro-lyase (rxn05335_c0), EC 2.3.1.85, 2.3.1.86
   HMA <-> H2O + (2E)-Tetradecenoyl-[acp]  (cytosol)
   Genes: NZ_CP033898_1_502691_511651
   KEGG R04568; MetaNetX MNXR94879

25. Tetradecanoyl-[acyl-carrier protein]:malonyl-CoA C-acyltransferase(decarboxylating, oxoacyl- and enoyl-reducing) (rxn05323_c0), EC 2.3.1.85, 2.3.1.86
   H+ + NADH + (2E)-Tetradecenoyl-[acp] -> NAD + Myristoyl-ACP  (cytosol)
   Genes: NZ_CP033898_1_502691_511651
   KEGG R04966; MetaNetX MNXR109255

26. Tetradecanoyl-[acyl-carrier protein]:malonyl-[acyl-carrier-protein] C-acyltransferase (decarboxylating) (rxn05344_c0), EC 2.3.1.85, 2.3.1.86
   H+ + Myristoyl-ACP + Malonyl-acyl-carrierprotein- -> CO2 + 3-oxohexadecanoyl-acp + ACP  (cytosol)
   Genes: NZ_CP033898_1_502691_511651
   KEGG R04968; MetaNetX MNXR109257

27. (3R)-3-Hydroxypalmitoyl-[acyl-carrier-protein]:NADP+ oxidoreductase (rxn05336_c0), EC 2.3.1.85, 2.3.1.86
   NADP + R-3-hydroxypalmitoyl-acyl-carrierprotein- <-> H+ + NADPH + 3-oxohexadecanoyl-acp  (cytosol)
   Genes: NZ_CP033898_1_502691_511651
   KEGG R04543; MetaNetX MNXR94946

28. fatty-acyl-ACP hydrolase (rxn08434_c0), EC 3.1.2.14
   H2O + Myristoyl-ACP -> H+ + ACP + Myristic acid  (cytosol)
   KEGG R08159; MetaNetX MNXR111736

29. (3R)-3-Hydroxybutanoyl-[acyl-carrier protein]:NADP+ oxidoreductase (rxn05339_c0), EC 2.3.1.85, 2.3.1.86
   NADP + (R)-3-Hydroxybutanoyl-[acyl-carrier protein] <-> H+ + NADPH + Acetoacetyl-ACP  (cytosol)
   Genes: NZ_CP033898_1_502691_511651
   KEGG R04533; MetaNetX MNXR94951

30. Acyl-[acyl-carrier-protein]:malonyl-[acyl-carrier-protein] C-acyltransferase (decarboxylating) (rxn05347_c0), EC 2.3.1.85, 2.3.1.86
   H+ + Malonyl-acyl-carrierprotein- + Acetyl-ACP -> CO2 + Acetoacetyl-ACP + ACP  (cytosol)
   Genes: NZ_CP033898_1_502691_511651
   KEGG R04355; MetaNetX MNXR100912

31. fatty-acyl-ACP hydrolase (rxn09456_c0), EC 3.1.2.14
   H2O + Octadecanoyl-ACP -> H+ + ACP + ocdca  (cytosol)

32. RXN-9548 (rxn34724_c0), EC 3.1.2.14
   H2O + Stearoyl-[acyl-carrier protein] -> H+ + ACP + ocdca  (cytosol)